A KEGG organism pathway
Organism: Mammaliicoccus vitulinus (Prokaryotes > Bacteria > Bacilli > Mammaliicoccus)
The steps and any description are KEGG's general ones. This genome's genes are matched to them by orthology.

Reaction sequence 1 (genes listed for only part of it)
1. L-Aspartate => 4-Phospho-L-aspartate. ATP + L-Aspartate <=> ADP + 4-Phospho-L-aspartate (R00480, EC 2.7.2.4). Catalysed by aspartate kinase: I6J10_04035, I6J10_04410.
2. 4-Phospho-L-aspartate => L-Aspartate 4-semialdehyde. L-Aspartate 4-semialdehyde + Orthophosphate + NADP+ <=> 4-Phospho-L-aspartate + NADPH + H+ (R02291, EC 1.2.1.11). Catalysed by aspartate-semialdehyde dehydrogenase: I6J10_04415.
3. L-Aspartate 4-semialdehyde => (2S,4S)-4-Hydroxy-2,3,4,5-tetrahydrodipicolinate. L-Aspartate 4-semialdehyde + Pyruvate <=> (2S,4S)-4-Hydroxy-2,3,4,5-tetrahydrodipicolinate + H2O (R10147, EC 4.3.3.7). Catalysed by 4-hydroxy-tetrahydrodipicolinate synthase: I6J10_04420, I6J10_12510.
4. (2S,4S)-4-Hydroxy-2,3,4,5-tetrahydrodipicolinate => 2,3,4,5-Tetrahydrodipicolinate. 2,3,4,5-Tetrahydrodipicolinate + NAD+ + H2O <=> (2S,4S)-4-Hydroxy-2,3,4,5-tetrahydrodipicolinate + NADH + H+ (R04198, EC 1.17.1.8). Catalysed by 4-hydroxy-tetrahydrodipicolinate reductase: I6J10_04425. Alternatively: 2,3,4,5-Tetrahydrodipicolinate + NADP+ + H2O <=> (2S,4S)-4-Hydroxy-2,3,4,5-tetrahydrodipicolinate + NADPH + H+ (R04199, EC 1.17.1.8). Catalysed by 4-hydroxy-tetrahydrodipicolinate reductase: I6J10_04425.
5. 2,3,4,5-Tetrahydrodipicolinate => N-Acetyl-L-2-amino-6-oxopimelate. 2,3,4,5-Tetrahydrodipicolinate + Acetyl-CoA + H2O <=> N-Acetyl-L-2-amino-6-oxopimelate + CoA (R04364, EC 2.3.1.89). Catalysed by tetrahydrodipicolinate N-acetyltransferase: dapD (I6J10_04430).
6. N-Acetyl-L-2-amino-6-oxopimelate => N6-Acetyl-LL-2,6-diaminoheptanedioate. N6-Acetyl-LL-2,6-diaminoheptanedioate + 2-Oxoglutarate <=> N-Acetyl-L-2-amino-6-oxopimelate + L-Glutamate (R04467, EC 2.6.1.-). Catalysed by aminotransferase: I6J10_02255.
7. N6-Acetyl-LL-2,6-diaminoheptanedioate <=> LL-2,6-Diaminoheptanedioate. Reaction R02733. No gene is listed for this step.
8. LL-2,6-Diaminoheptanedioate <=> meso-2,6-Diaminoheptanedioate. Reaction R02735. No gene is listed for this step.
9. meso-2,6-Diaminoheptanedioate => L-Lysine. meso-2,6-Diaminoheptanedioate <=> L-Lysine + CO2 (R00451, EC 4.1.1.20). Catalysed by diaminopimelate decarboxylase: lysA (I6J10_04445).

Further reactions
N-Succinyl-LL-2,6-diaminoheptanedioate => LL-2,6-Diaminoheptanedioate. N-Succinyl-LL-2,6-diaminoheptanedioate + H2O <=> Succinate + LL-2,6-Diaminoheptanedioate (R02734, EC 3.5.1.18). Catalysed by succinyl-diaminopimelate desuccinylase: pepV (I6J10_06290).
meso-2,6-Diaminoheptanedioate => UDP-N-acetylmuramoyl-L-alanyl-gamma-D-glutamyl-meso-2,6-diaminopimelate. ATP + UDP-N-acetylmuramoyl-L-alanyl-D-glutamate + meso-2,6-Diaminoheptanedioate <=> ADP + Orthophosphate + UDP-N-acetylmuramoyl-L-alanyl-gamma-D-glutamyl-meso-2,6-diaminopimelate (R02788, EC 6.3.2.13). Catalysed by UDP-N-acetylmuramoyl-L-alanyl-D-glutamate--2,6-diaminopimelate ligase: I6J10_10850.
UDP-N-acetylmuramoyl-L-alanyl-gamma-D-glutamyl-meso-2,6-diaminopimelate => UDP-N-acetylmuramoyl-L-alanyl-D-glutamyl-6-carboxy-L-lysyl-D-alanyl-D-alanine. ATP + UDP-N-acetylmuramoyl-L-alanyl-gamma-D-glutamyl-meso-2,6-diaminopimelate + D-Alanyl-D-alanine <=> ADP + Orthophosphate + UDP-N-acetylmuramoyl-L-alanyl-D-glutamyl-6-carboxy-L-lysyl-D-alanyl-D-alanine (R04617, EC 6.3.2.10). Catalysed by UDP-N-acetylmuramoyl-tripeptide--D-alanyl-D-alanine ligase: I6J10_07775.
L-Homoserine <=> L-Aspartate 4-semialdehyde. L-Homoserine + NAD+ <=> L-Aspartate 4-semialdehyde + NADH + H+ (R01773, EC 1.1.1.3). Catalysed by homoserine dehydrogenase: I6J10_04040.
L-Homoserine <=> L-Aspartate 4-semialdehyde. L-Homoserine + NADP+ <=> L-Aspartate 4-semialdehyde + NADPH + H+ (R01775, EC 1.1.1.3). Catalysed by homoserine dehydrogenase: I6J10_04040.

The pathway described above: Lysine biosynthesis - Mammaliicoccus vitulinus
KEGG pathway mvt00300
Class: Metabolism > Amino acid metabolism
